# Glycerophospholipid metabolism - Alkalimarinus alittae
KEGG pathway alkm00564
Organism: Alkalimarinus alittae (Prokaryotes > Bacteria > other Gammaproteobacteria > Alkalimarinus)
Derived from the reference map by orthology, which does not show that the pathway is active here.
Class: Metabolism > Lipid metabolism

Phosphatidylethanolamine (PE) biosynthesis, PA => PS => PE (module M00093, complete in this genome):
(1) Phosphatidate => CDP-diacylglycerol. CTP + Phosphatidate <=> Diphosphate + CDP-diacylglycerol (R01799, EC 2.7.7.41). Catalysed by phosphatidate cytidylyltransferase: NKI27_13540.
(2) CDP-diacylglycerol => Phosphatidylserine. CDP-diacylglycerol + L-Serine <=> CMP + Phosphatidylserine (R01800, EC 2.7.8.8). Catalysed by CDP-diacylglycerol---serine O-phosphatidyltransferase: pssA (NKI27_16205).
(3) Phosphatidylserine => Phosphatidylethanolamine. Phosphatidylserine <=> Phosphatidylethanolamine + CO2 (R02055, EC 4.1.1.65). Catalysed by phosphatidylserine decarboxylase: asd (NKI27_04310).

Further reactions:
sn-Glycero-3-phosphocholine => sn-Glycerol 3-phosphate + Choline. sn-Glycero-3-phosphocholine + H2O <=> Choline + sn-Glycerol 3-phosphate (R01030, EC 3.1.4.46). Catalysed by glycerophosphoryl diester phosphodiesterase: NKI27_11645.
sn-Glycerol 3-phosphate <=> Glycerone phosphate. sn-Glycerol 3-phosphate + NAD+ <=> Glycerone phosphate + NADH + H+ (R00842, EC 1.1.1.94). Catalysed by glycerol-3-phosphate dehydrogenase (NAD(P)+): NKI27_10145.
1-Acyl-sn-glycerol 3-phosphate => Phosphatidate. Phosphatidate + CoA <=> 1-Acyl-sn-glycerol 3-phosphate + Acyl-CoA (R02241, EC 2.3.1.51). Catalysed by 1-acyl-sn-glycerol-3-phosphate acyltransferase: NKI27_01900.
sn-Glycerol 3-phosphate <=> Glycerone phosphate. sn-Glycerol 3-phosphate + NADP+ <=> Glycerone phosphate + NADPH + H+ (R00844, EC 1.1.1.94). Catalysed by glycerol-3-phosphate dehydrogenase (NAD(P)+): NKI27_10145.
sn-Glycerol 3-phosphate <=> Glycerone phosphate. sn-Glycerol 3-phosphate + FAD <=> Glycerone phosphate + FADH2 (R00848, EC 1.1.5.3). Catalysed by glycerol-3-phosphate dehydrogenase: NKI27_06635, glpD (NKI27_14475).
sn-Glycerol 3-phosphate => 1-Acyl-sn-glycerol 3-phosphate. sn-Glycerol 3-phosphate + Acyl-CoA <=> 1-Acyl-sn-glycerol 3-phosphate + CoA (R00851, EC 2.3.1.15). Catalysed by glycerol-3-phosphate O-acyltransferase: plsB (NKI27_05170).
sn-Glycerol 3-phosphate => 1-Acyl-sn-glycerol 3-phosphate. Acyl phosphate + sn-Glycerol 3-phosphate <=> 1-Acyl-sn-glycerol 3-phosphate + Orthophosphate (R12241, EC 2.3.1.275). Catalysed by acyl phosphate:glycerol-3-phosphate acyltransferase: plsY (NKI27_17820).
sn-Glycero-3-phosphoethanolamine => Ethanolamine + sn-Glycerol 3-phosphate. sn-Glycero-3-phosphoethanolamine + H2O <=> Ethanolamine + sn-Glycerol 3-phosphate (R01470, EC 3.1.4.46). Catalysed by glycerophosphoryl diester phosphodiesterase: NKI27_11645.
CDP-diacylglycerol => Phosphatidylglycerophosphate. CDP-diacylglycerol + sn-Glycerol 3-phosphate <=> CMP + Phosphatidylglycerophosphate (R01801, EC 2.7.8.5). Catalysed by CDP-diacylglycerol---glycerol-3-phosphate 3-phosphatidyltransferase: pgsA (NKI27_09260).
Phosphatidylglycerol => Cardiolipin. 2 Phosphatidylglycerol <=> Cardiolipin + Glycerol (R07390, EC 2.7.8.-). Catalysed by cardiolipin synthase A/B: cls (NKI27_01635).
Phosphatidylglycerol => Cardiolipin. Phosphatidylglycerol + Phosphatidylethanolamine <=> Cardiolipin + Ethanolamine (R11062, EC 2.7.8.-). Catalysed by cardiolipin synthase C: family.

Other genes on the map:
NKI27_18905: phospholipase
NKI27_16380: phosphatidylglycerophosphatase
NKI27_01030: phospholipase

Modules complete in this genome:
Phosphatidylethanolamine (PE) biosynthesis, PA => PS => PE (M00093)
